Lipopolysaccharide biosynthesis - Bordetella hinzii
KEGG pathway bhz00540
Organism: Bordetella hinzii (Prokaryotes > Bacteria > Betaproteobacteria > Bordetella)
Derived from the reference map by orthology, which does not show that the pathway is active here.
Class: Metabolism > Glycan biosynthesis and metabolism

Lipopolysaccharide (LPS) is the major component of the outer membrane of Gram-negative bacteria consisting of three domains: a hydrophobic anchor called lipid A, a non-repeating core oligosaccharide (OS) and a repetitive glycan polymer called O-antigen or O-polysaccharide (O-PS). The enzymes for the biosynthesis of lipid A are well conserved among Gram-negative bacterial species. The core OS connecting lipid A with O-antigen is divided into inner and outer parts. Five core types, K-12 and R1-R4, are identified in Escherichia coli, with the common inner part composed of Kdo (ketodeoxyoctulosonic acid) and Hep (heptose) residues and the outer part made of various sugar residues. O-antigen is the most variable part used for serotyping of pathogenic Escherichia coli, where about 170 types are known. All three domains are involved in toxicity, pathogenicity, antimicrobial resistance and other activities.

## KDO2-lipid A biosynthesis, Raetz pathway, LpxL-LpxM type (module M00060, partly present)
1. UDP-N-acetyl-alpha-D-glucosamine => UDP-3-O-(3-hydroxytetradecanoyl)-N-acetylglucosamine. (3R)-3-Hydroxytetradecanoyl-[acyl-carrier protein] + UDP-N-acetyl-alpha-D-glucosamine <=> Acyl-carrier protein + UDP-3-O-(3-hydroxytetradecanoyl)-N-acetylglucosamine (R04567, EC 2.3.1.129). Catalysed by UDP-N-acetylglucosamine acyltransferase: lpxA (ACR54_02624).
2. UDP-3-O-(3-hydroxytetradecanoyl)-N-acetylglucosamine => UDP-3-O-(3-hydroxytetradecanoyl)-D-glucosamine. UDP-3-O-(3-hydroxytetradecanoyl)-N-acetylglucosamine + H2O <=> UDP-3-O-(3-hydroxytetradecanoyl)-D-glucosamine + Acetate (R04587, EC 3.5.1.108). Catalysed by UDP-3-O-[3-hydroxymyristoyl] N-acetylglucosamine deacetylase: lpxC (ACR54_03935).
3. UDP-3-O-(3-hydroxytetradecanoyl)-D-glucosamine => UDP-2,3-bis(3-hydroxytetradecanoyl)glucosamine. UDP-3-O-(3-hydroxytetradecanoyl)-D-glucosamine + (3R)-3-Hydroxytetradecanoyl-[acyl-carrier protein] <=> UDP-2,3-bis(3-hydroxytetradecanoyl)glucosamine + Acyl-carrier protein (R04550, EC 2.3.1.191). Catalysed by UDP-3-O-[3-hydroxymyristoyl] glucosamine N-acyltransferase: lpxD (ACR54_02626).
4. UDP-2,3-bis(3-hydroxytetradecanoyl)glucosamine => Lipid X. UDP-2,3-bis(3-hydroxytetradecanoyl)glucosamine + H2O <=> UMP + Lipid X (R04549, EC 3.6.1.54). Catalysed by UDP-2,3-diacylglucosamine hydrolase: lpxH_1 (ACR54_01219).
5. UDP-2,3-bis(3-hydroxytetradecanoyl)glucosamine + Lipid X => Lipid A disaccharide. UDP-2,3-bis(3-hydroxytetradecanoyl)glucosamine + Lipid X <=> UDP + Lipid A disaccharide (R04606, EC 2.4.1.182). Catalysed by lipid-A-disaccharide synthase: lpxB (ACR54_02623).
6. Lipid A disaccharide => 2,3,2'3'-Tetrakis(3-hydroxytetradecanoyl)-D-glucosaminyl-1,6-beta-D-glucosamine 1,4'-bisphosphate. ATP + Lipid A disaccharide <=> ADP + 2,3,2'3'-Tetrakis(3-hydroxytetradecanoyl)-D-glucosaminyl-1,6-beta-D-glucosamine 1,4'-bisphosphate (R04657, EC 2.7.1.130). Catalysed by tetraacyldisaccharide 4'-kinase: lpxK (ACR54_02835).
7. 2,3,2'3'-Tetrakis(3-hydroxytetradecanoyl)-D-glucosaminyl-1,6-beta-D-glucosamine 1,4'-bisphosphate => 3-Deoxy-D-manno-octulosonyl-lipid IV(A). 2,3,2'3'-Tetrakis(3-hydroxytetradecanoyl)-D-glucosaminyl-1,6-beta-D-glucosamine 1,4'-bisphosphate + CMP-3-deoxy-D-manno-octulosonate <=> 3-Deoxy-D-manno-octulosonyl-lipid IV(A) + CMP (R04658, EC 2.4.99.12). Catalysed by 3-deoxy-D-manno-octulosonic-acid transferase: waaA (ACR54_00148).
8. 3-Deoxy-D-manno-octulosonyl-lipid IV(A) => KDO2-lipid IVA. 3-Deoxy-D-manno-octulosonyl-lipid IV(A) + CMP-3-deoxy-D-manno-octulosonate <=> KDO2-lipid IVA + CMP (R05074, EC 2.4.99.13). Catalysed by 3-deoxy-D-manno-octulosonic-acid transferase: waaA.
9. KDO2-lipid IVA => Lauroyl-KDO2-lipid IV(A). Dodecanoyl-[acyl-carrier protein] + KDO2-lipid IVA <=> Lauroyl-KDO2-lipid IV(A) + Acyl-carrier protein (R05146, EC 2.3.1.241). Catalysed by Kdo2-lipid IVA lauroyltransferase/acyltransferase: htrB_1 (ACR54_00179), htrB_2 (ACR54_00180).
10. Lauroyl-KDO2-lipid IV(A) => KDO2-lipid A. Reaction R05075. No gene is listed for this step.

## Further reactions
  Lipid IIA => Lipid IIB. Palmitoylphosphatidylcholine + Lipid IIA <=> 2-Acyl-sn-glycero-3-phosphocholine + Lipid IIB (R12206, EC 2.3.1.251). Catalysed by lipid IVA palmitoyltransferase: pagP (ACR54_03924).
  2,3,2'3'-Tetrakis(3-hydroxytetradecanoyl)-D-glucosaminyl-1,6-beta-D-glucosamine 1,4'-bisphosphate => Lipid IVB. Palmitoylphosphatidylcholine + 2,3,2'3'-Tetrakis(3-hydroxytetradecanoyl)-D-glucosaminyl-1,6-beta-D-glucosamine 1,4'-bisphosphate <=> 2-Acyl-sn-glycero-3-phosphocholine + Lipid IVB (R12187, EC 2.3.1.251). Catalysed by lipid IVA palmitoyltransferase: pagP.
  Lipid IVB => Deacyl-lipid IVB. Lipid IVB + H2O <=> Deacyl-lipid IVB + (R)-3-Hydroxymyristic acid (R12198, EC 3.1.1.-). Catalysed by lipid A 3-O-deacylase: pagL (ACR54_03313).
  2,3,2'3'-Tetrakis(3-hydroxytetradecanoyl)-D-glucosaminyl-1,6-beta-D-glucosamine 1,4'-bisphosphate => Deacyl-lipid IVA. 2,3,2'3'-Tetrakis(3-hydroxytetradecanoyl)-D-glucosaminyl-1,6-beta-D-glucosamine 1,4'-bisphosphate + H2O <=> Deacyl-lipid IVA + (R)-3-Hydroxymyristic acid (R12199, EC 3.1.1.-). Catalysed by lipid A 3-O-deacylase: pagL.
  Deacyl-lipid IVA => Deacyl-lipid IVB. Palmitoylphosphatidylcholine + Deacyl-lipid IVA <=> 2-Acyl-sn-glycero-3-phosphocholine + Deacyl-lipid IVB (R12200, EC 2.3.1.251). Catalysed by lipid IVA palmitoyltransferase: pagP.
  3-Deoxy-D-manno-octulosonyl-lipid IV(A) => 4-O-Phospho-alpha-Kdo-(2->6)-lipid IVA. 3-Deoxy-D-manno-octulosonyl-lipid IV(A) + ATP <=> 4-O-Phospho-alpha-Kdo-(2->6)-lipid IVA + ADP (R09767, EC 2.7.1.166). Catalysed by 3-deoxy-D-manno-octulosonic acid kinase: kdkA (ACR54_03019).
  KDO2-lipid A => (S)-2-Hydroxymyristate-modified lipid A. KDO2-lipid A + 2-Oxoglutarate + Oxygen <=> (S)-2-Hydroxymyristate-modified lipid A + Succinate + CO2 (R12210, EC 1.14.11.-). Catalysed by beta-hydroxylase: ACR54_01579, ACR54_03004.
  KDO2-lipid A => C16-KDO2-lipid A. Palmitoylphosphatidylcholine + KDO2-lipid A <=> 2-Acyl-sn-glycero-3-phosphocholine + C16-KDO2-lipid A (R12211, EC 2.3.1.251). Catalysed by lipid IVA palmitoyltransferase: pagP.
  Octadecanoyl-[acyl-carrier protein] + H. pylori KDO2-lipid IVA <=> Stearoyl-KDO2-lipid IVA + Acyl-carrier protein (R12193, EC 2.3.1.-). Catalysed by Kdo2-lipid IVA lauroyltransferase/acyltransferase: htrB_1, htrB_2.
  3-Deoxy-D-manno-octulosonyl-lipid IV(A) + CMP-3-deoxy-D-manno-octulosonate <=> Di[3-deoxy-D-manno-octulosonyl]-lipid IV(A) + CMP (R06285, EC 2.4.99.13). Catalysed by 3-deoxy-D-manno-octulosonic-acid transferase: waaA.

## Other genes on the map
  rfaC (ACR54_00147): Lipopolysaccharide heptosyltransferase 1 [K02841; EC 2.4.99.23]
  rfaF (ACR54_02994): ADP-heptose--LPS heptosyltransferase 2 [K02843; EC 2.4.99.24]

## Compounds on the reference map, across all species
UDP-N-acetyl-alpha-D-glucosamine; D-Ribulose 5-phosphate; Acyl-carrier protein; D-Arabinose 5-phosphate; 3-Deoxy-D-manno-octulosonate; Octadecanoyl-[acyl-carrier protein]; CMP-3-deoxy-D-manno-octulosonate; 3-Deoxy-D-manno-octulosonate 8-phosphate; UDP-2,3-bis(3-hydroxytetradecanoyl)glucosamine; UDP-3-O-(3-hydroxytetradecanoyl)-N-acetylglucosamine; Lipid X; 2,3,2'3'-Tetrakis(3-hydroxytetradecanoyl)-D-glucosaminyl-1,6-beta-D-glucosamine 1,4'-bisphosphate; Lipid A disaccharide; Dodecanoyl-[acyl-carrier protein]; Sedoheptulose 7-phosphate; Tetradecanoyl-[acp]; UDP-3-O-(3-hydroxytetradecanoyl)-D-glucosamine; 3-Deoxy-D-manno-octulosonyl-lipid IV(A); KDO2-lipid IVA; KDO2-lipid A; Lauroyl-KDO2-lipid IV(A); ADP-D-glycero-beta-D-manno-heptose; ADP-L-glycero-beta-D-manno-heptose; D-glycero-beta-D-manno-Heptose 7-phosphate; D-glycero-beta-D-manno-Heptose 1-phosphate; D-glycero-beta-D-manno-Heptose 1,7-bisphosphate; 4-O-Phospho-alpha-Kdo-(2->6)-lipid IVA; D-glycero-alpha-D-manno-Heptose 7-phosphate; D-glycero-alpha-D-manno-Heptose 1,7-bisphosphate; D-glycero-alpha-D-manno-Heptose 1-phosphate; GDP-D-glycero-alpha-D-manno-heptose; Lipid IIA; alpha-Kdo-(2->4)-alpha-Kdo-(2->6)-[4-P-L-Ara4N]-lipid A; (9Z)-Hexadec-9-enoyl-KDO2-lipid IV(A); KDO2-lipid A 1-diphosphate; PEtN-KDO2-lipid A; KDO2-lipid A 1-(2-aminoethyl diphosphate); KDO2-lipid A 1,4'-bis(2-aminoethyl diphosphate); Lipid IVB; Deacyl-lipid IVB; Deacyl-lipid IVA; H. pylori KDO2-lipid A; Palmitoleoyl-myristoyl-KDO2-lipid A; 3'-O-Deacylated KDO2-lipid A; C16-KDO2-lipid A; 1-Dephospho-KDO2-lipid A; 1-PEtN-KDO2-lipid A; 1-PEtN-KDO-lipid A; 4'-Dephosphorylated 1-PEtN-KDO-lipid A; H. pylori KDO-lipid A; Stearoyl-KDO2-lipid IVA; Lipid IIB; (S)-2-Hydroxymyristate-modified lipid A; H. pylori KDO2-lipid IVA

## Related pathways
  Pentose phosphate pathway; Amino sugar and nucleotide sugar metabolism
